Nitrate reduction (assimilation) in Vreelandella sedimenti

Class: Nitrogen metabolism. Proteins placed by automatic annotation (unreviewed entries).

Other members. Genes: nirB (HZU72_12385, A0A7Z0SNR6)
